# Cyanoamino acid metabolism - Brachybacterium faecium
KEGG pathway bfa00460
Organism: Brachybacterium faecium (Prokaryotes > Bacteria > Actinomycetota > Brachybacterium)
Derived from the reference map by orthology, which does not show that the pathway is active here.
Class: Metabolism > Metabolism of other amino acids

[Reactions]
Formamide => Ammonia. Formamide + H2O <=> Formate + Ammonia (R00524, EC 3.5.1.49). Catalysed by formamidase: Bfae_12120.
L-Asparagine => L-Aspartate. L-Asparagine + H2O <=> L-Aspartate + Ammonia (R00485, EC 3.5.1.1). Catalysed by L-asparaginase: Bfae_03600.
Dhurrin => (S)-4-Hydroxymandelonitrile. Dhurrin + H2O <=> (S)-4-Hydroxymandelonitrile + beta-D-Glucose (R10035, EC 3.2.1.21). Catalysed by beta-glucosidase: Bfae_05660, Bfae_20270, Bfae_13580.
Glycine <=> L-Serine. 5,10-Methylenetetrahydrofolate + Glycine + H2O <=> Tetrahydrofolate + L-Serine (R00945, EC 2.1.2.1). Catalysed by glycine hydroxymethyltransferase: Bfae_21370.
Prunasin => Mandelonitrile. Prunasin + H2O <=> Mandelonitrile + D-Glucose (R02558, EC 3.2.1.21). Catalysed by beta-glucosidase: Bfae_05660, Bfae_20270, Bfae_13580.
Amygdalin => Prunasin. Prunasin + D-Glucose <=> Amygdalin + H2O (R02985, EC 3.2.1.21). Catalysed by beta-glucosidase: Bfae_05660, Bfae_20270, Bfae_13580.
Lotaustralin => (2R)-2-Hydroxy-2-methylbutanenitrile. Lotaustralin + H2O <=> (2R)-2-Hydroxy-2-methylbutanenitrile + beta-D-Glucose (R10039, EC 3.2.1.21). Catalysed by beta-glucosidase: Bfae_05660, Bfae_20270, Bfae_13580.
Linamarin => Acetone cyanohydrin. Linamarin + H2O <=> Acetone cyanohydrin + beta-D-Glucose (R10040, EC 3.2.1.21). Catalysed by beta-glucosidase: Bfae_05660, Bfae_20270, Bfae_13580.
